Ribosome 50S subunit in Pontibacillus chungwhensis HN14

Genome GCF_030166655.1 (Bacilli); 33 of 33 orthologous groups present.

- RplA, Ribosomal protein L1 (COG0081): QNI29_RS00670 (WP_231419839.1, 231 aa)
- RplB, Ribosomal protein L2 (COG0090): QNI29_RS00745 (WP_231419827.1, 276 aa)
- RplC, Ribosomal protein L3 (COG0087): QNI29_RS00730 (WP_231419830.1, 209 aa)
- RplD, Ribosomal protein L4 (COG0088): QNI29_RS00735 (WP_231419829.1, 206 aa)
- RplE, Ribosomal protein L5 (COG0094): QNI29_RS00790 (WP_036787754.1, 179 aa)
- RplF, Ribosomal protein L6P/L9E (COG0097): QNI29_RS00805 (WP_231419822.1, 178 aa)
- RplI, Ribosomal protein L9 (COG0359): QNI29_RS20775 (WP_231419433.1, 148 aa)
- RplJ, Ribosomal protein L10 (COG0244): QNI29_RS00675 (WP_231419838.1, 166 aa)
- RplK, Ribosomal protein L11 (COG0080): QNI29_RS00665 (WP_036787615.1, 141 aa)
- RplL, Ribosomal protein L7/L12 (COG0222): QNI29_RS00680 (WP_231419837.1, 120 aa)
- RplM, Ribosomal protein L13 (COG0102): QNI29_RS00900 (WP_231419806.1, 145 aa)
- RplN, Ribosomal protein L14 (COG0093): QNI29_RS00780 (WP_036787758.1, 122 aa)
- RplO, Ribosomal protein L15 (COG0200): QNI29_RS00825 (WP_231419818.1, 146 aa)
- RplP, Ribosomal protein L16/L10AE (COG0197): QNI29_RS00765 (WP_231419824.1, 144 aa)
- RplQ, Ribosomal protein L17 (COG0203): QNI29_RS00875 (WP_231419811.1, 119 aa)
- RplR, Ribosomal protein L18 (COG0256): QNI29_RS00810 (WP_231419821.1, 120 aa)
- RplS, Ribosomal protein L19 (COG0335): QNI29_RS09865 (WP_231416324.1, 114 aa)
- RplT, Ribosomal protein L20 (COG0292): QNI29_RS15695 (WP_231417419.1, 118 aa)
- RplU, Ribosomal protein L21 (COG0261): QNI29_RS15225 (WP_036784710.1, 102 aa)
- RplV, Ribosomal protein L22 (COG0091): QNI29_RS00755 (WP_231419826.1, 113 aa)
- RplW, Ribosomal protein L23 (COG0089): QNI29_RS00740 (WP_231419828.1, 96 aa)
- RplX, Ribosomal protein L24 (COG0198): QNI29_RS00785 (WP_231419823.1, 103 aa)
- RplY, Ribosomal protein L25 (general stress protein Ctc) (COG1825): QNI29_RS00350 (WP_231419877.1, 217 aa)
- RpmA, Ribosomal protein L27 (COG0211): QNI29_RS15215 (WP_036784714.1, 96 aa)
- RpmB, Ribosomal protein L28 (COG0227): QNI29_RS09750 (WP_231416305.1, 62 aa)
- RpmC, Ribosomal protein L29 (COG0255): QNI29_RS00770 (WP_036787762.1, 65 aa)
- RpmD, Ribosomal protein L30/L7E (COG1841): QNI29_RS00820 (WP_231419819.1, 60 aa)
- RpmE, Ribosomal protein L31 (COG0254): QNI29_RS19560 (WP_036780038.1, 81 aa)
- RpmF, Ribosomal protein L32 (COG0333): QNI29_RS09430 (WP_188654864.1, 57 aa)
- RpmG, Ribosomal protein L33 (COG0267): QNI29_RS00650 (WP_255688880.1, 54 aa), QNI29_RS14470 (WP_029271012.1, 49 aa)
- RpmH, Ribosomal protein L34 (COG0230): QNI29_RS20880 (WP_036780566.1, 44 aa)
- RpmI, Ribosomal protein L35 (COG0291): QNI29_RS15700 (WP_231417420.1, 65 aa)
- RpmJ, Ribosomal protein L36 (COG0257): QNI29_RS00855 (WP_036787716.1, 37 aa)
